Organism: Triticum aestivum
Source: MapMan bin assignment (PLAZA 5.0)

Component APC3 (3):
- LOC123164325 (cell division cycle protein 27 homolog B)
- LOC123155809 (cell division cycle protein 27 homolog B)
- LOC123148430 (cell division cycle protein 27 homolog B)

Component APC6 (3):
- LOC123085227 (anaphase-promoting complex subunit 6)
- LOC123092842 (anaphase-promoting complex subunit 6)
- LOC123098128 (anaphase-promoting complex subunit 6)

Component APC7 (3):
LOC123112664 LOC123180505 LOC123191219

Component APC8 (3):
- LOC123137679 (anaphase-promoting complex subunit 8)
- LOC123145048 (anaphase-promoting complex subunit 8)
- LOC123127951 (anaphase-promoting complex subunit 8)

MapMan bin: Cell cycle organisation > mitosis and meiosis > metaphase to anaphase transition > Anaphase-Promoting Complex/Cyclosome (APC/C)-dependent ubiquitination > APC/C E3 ubiquitin protein ligase complex > arc lamp subcomplex
Identifier: 13.3.3.1.1.2
Parent bin: Cell cycle organisation > mitosis and meiosis > metaphase to anaphase transition > Anaphase-Promoting Complex/Cyclosome (APC/C)-dependent ubiquitination > APC/C E3 ubiquitin protein ligase complex
Child terms with annotated genes: Cell cycle organisation > mitosis and meiosis > metaphase to anaphase transition > Anaphase-Promoting Complex/Cyclosome (APC/C)-dependent ubiquitination > APC/C E3 ubiquitin protein ligase complex > arc lamp subcomplex > component APC3 (3); Cell cycle organisation > mitosis and meiosis > metaphase to anaphase transition > Anaphase-Promoting Complex/Cyclosome (APC/C)-dependent ubiquitination > APC/C E3 ubiquitin protein ligase complex > arc lamp subcomplex > component APC6 (3); Cell cycle organisation > mitosis and meiosis > metaphase to anaphase transition > Anaphase-Promoting Complex/Cyclosome (APC/C)-dependent ubiquitination > APC/C E3 ubiquitin protein ligase complex > arc lamp subcomplex > component APC7 (3); Cell cycle organisation > mitosis and meiosis > metaphase to anaphase transition > Anaphase-Promoting Complex/Cyclosome (APC/C)-dependent ubiquitination > APC/C E3 ubiquitin protein ligase complex > arc lamp subcomplex > component APC8 (3)
